A KEGG organism pathway
Organism: Blastococcus sp. PRF04-17 (Prokaryotes > Bacteria > Actinomycetota > Blastococcus)
The steps and any description are KEGG's general ones. This genome's genes are matched to them by orthology.

Reactions:
  UDP-glucose => UDP-glucuronate. UDP-glucose + H2O + 2 NAD+ <=> UDP-glucuronate + 2 NADH + 2 H+ (R00286, EC 1.1.1.22). Catalysed by UDPglucose 6-dehydrogenase: MVA48_14510.
  L-Ribulose 5-phosphate <=> D-Xylulose 5-phosphate (R05850, EC 5.1.3.4). Catalysed by L-ribulose-5-phosphate 4-epimerase: MVA48_15270.
  D-Glucuronolactone <=> D-Glucarate. D-Glucuronolactone + NAD+ + 2 H2O <=> D-Glucarate + NADH + H+ (R02957, EC 1.2.1.3). Catalysed by aldehyde dehydrogenase (NAD+): MVA48_02435, MVA48_07670, MVA48_19720, MVA48_23065.
  2,5-Dioxopentanoate <=> 2-Oxoglutarate. 2,5-Dioxopentanoate + NADP+ + H2O <=> 2-Oxoglutarate + NADPH + H+ (R00264, EC 1.2.1.26, 1.2.1.3). Catalysed by aldehyde dehydrogenase (NAD+): MVA48_02435, MVA48_07670, MVA48_19720, MVA48_23065; 2,5-dioxopentanoate dehydrogenase: MVA48_08495.
  D-Galacturonate => D-Galactaro-1,5-lactone. D-Galacturonate + NAD+ <=> D-Galactaro-1,5-lactone + NADH + H+ (R10841, EC 1.1.1.203). Catalysed by uronate dehydrogenase: MVA48_19770.

The pathway described above: Ascorbate and aldarate metabolism - Blastococcus sp. PRF04-17
KEGG pathway blap00053
Class: Metabolism > Carbohydrate metabolism
